Or10h5
Organism: Mus musculus (translated from human by orthology)
Evidence: text mining, prediction, high-throughput screens or automatic expansion of pathway diagrams; not curated as such by hand
Identifier: A0A140LIE7

Text-mined or predicted regulation:
- Transcription factors without a cited paper, each regulates transcription of Or10h5: Ctcf, Egr1, Hnf4a, Stat1, Tp53 [PAZAR, DoRothEA confidence D]